Csnk1e
Organism: Mus musculus (translated from human by orthology)
Modification: phosphorylation
Evidence: text mining, prediction, high-throughput screens or automatic expansion of pathway diagrams; not curated as such by hand; the effect may be indirect

Proteins and sites reported downstream:
- Abcf1: Ser225 [KEA; PMID 17570479]
- Ap3b2: Ser272 [KEA; PMID 17570479]
- Apc: Ser1859 [PhosphoNetworks]; Ser1862 [PhosphoNetworks]; Ser2143 [PhosphoNetworks]; Ser2464 [PhosphoNetworks]
- Atn1: Ser77 [KEA; PMID 17570479]
- Baz1b: Ser706 [KEA; PMID 17570479]; Ser709 [KEA; PMID 17570479]
- Brd3: Ser564 [KEA; PMID 17570479]
- Camk2a: Ser55 [KEA; PMID 17570479]; Ser333 [KEA; PMID 17570479]
- Cdc16: Thr599 [KEA; PMID 17570479]
- Cep41: Ser99 [KEA; PMID 17570479]
- Chrm2: Ser311 [KEA; PMID 17570479]
- Clip1: Ser199 [KEA; PMID 17570479]
- Ctnnd1: Ser349 [KEA; PMID 17570479]
- Ddx21: Ser243 [KEA; PMID 17570479]
- Ddx24: Ser80 [KEA; PMID 17570479]
- Dlgap1: Ser362 [KEA; PMID 17570479]
- Dmtn: Ser226 [KEA; PMID 17570479]
- Eif2ak2: Thr414 [PhosphoNetworks]
- Eif4b: Ser597 [KEA; PMID 17570479]
- Eif4enif1: Thr498 [PhosphoNetworks]
- Eif4h: Ser110 [PhosphoNetworks]
- Eif5b: Ser187 [KEA; PMID 17570479]
- Foxo1: Ser319 [NCI-PID; PMID 11980723]; Ser326 [NCI-PID; PMID 11980723]
- G3bp1: Ser149 [KEA; PMID 17570479]
- Gtf2a1: Ser282 [KEA; PMID 17570479]; Ser318 [KEA; PMID 17570479]
- Hdac1: Ser421 [KEA; PMID 17570479]; Ser423 [KEA; PMID 17570479]
- Hdac2: Ser394 [KEA; PMID 17570479]; Ser422 [KEA; PMID 17570479]; Ser424 [KEA; PMID 17570479]
- Hdgf: Ser202 [KEA; PMID 17570479]
- Hoxb6: Ser214 [KEA; PMID 17570479]
- Hsp90aa1: Ser263 [KEA; PMID 17570479]
- Htatsf1: Ser578 [KEA; PMID 17570479]; Ser613 [KEA; PMID 17570479]; Ser621 [KEA; PMID 17570479]
- Itih2: Ser60 [KEA; PMID 17570479]
- Kif1b: Ser1057 [KEA; PMID 17570479]
- Krt8: Ser24 [KEA; PMID 17570479]
- Map1b: Ser825 [KEA; PMID 17570479]
- Max: Ser2 [KEA; PMID 17570479]; Ser2 [KEA; PMID 17570479]
- Mfap1a: Ser116 [KEA; PMID 17570479]; Ser132 [KEA; PMID 17570479]; Ser133 [KEA; PMID 17570479]
- Mgp: Ser25 [KEA; PMID 17570479]
- Myb: Ser11 [KEA; PMID 17570479]
- Naca: Ser2138 [KEA; PMID 17570479]
- Ndrg1: Ser336 [KEA; PMID 17570479]
- Nefl: Ser473 [KEA; PMID 17570479]
- Nfkb2: Ser865 [KEA; PMID 17570479]
- Npm1: Ser125 [KEA; PMID 17570479]
- Npr2: Ser526 [KEA; PMID 17570479]
- Ocln: Thr403 [KEA; PMID 17570479]
- Osbp: Ser188 [KEA; PMID 17570479]
- Pdap1: Ser60 [KEA; PMID 17570479]; Ser63 [KEA; PMID 17570479]
- Per2: Ser697 [PhosphoNetworks]
- Pkp3: Ser240 [KEA; PMID 17570479]
- Ppig: Ser255 [KEA; PMID 17570479]; Ser257 [KEA; PMID 17570479]
- Ppp1r13l: Ser134 [PhosphoNetworks]; Thr307 [PhosphoNetworks]; Ser331 [PhosphoNetworks]; Thr340 [PhosphoNetworks]
- Ppp1r8: Thr179 [PhosphoNetworks]; Ser243 [PhosphoNetworks]
- Pten: Ser370 [REACH; PMID 18262492]
- Rock2: Ser1134 [KEA; PMID 17570479]
- Rps6ka3: Ser227 [KEA; PMID 17570479]
- Rrp12: Ser1081 [KEA; PMID 17570479]
- Rtn4: Ser837 [KEA; PMID 17570479]
- Slc39a7: Ser277 [KEA; PMID 17570479]
- Smarca2: Ser1555 [KEA; PMID 17570479]
- Smn1: Ser25 [KEA; PMID 17570479]; Ser28 [KEA; PMID 17570479]
- Snai1: Ser92 [KEA; PMID 17570479]
- Snn: Ser49 [KEA; PMID 17570479]
- Srrm1: Ser461 [KEA; PMID 17570479]
- Srrm2: Ser1188 [KEA; PMID 17570479]; Ser1284 [KEA; PMID 17570479]
- Stk4: Ser320 [KEA; PMID 17570479]
- Taf3: Ser411 [KEA; PMID 17570479]
- Thrap3: Ser379 [KEA; PMID 17570479]
- Tjp2: Ser1136 [KEA; PMID 17570479]
- Trip10: Ser299 [PhosphoNetworks]; Ser426 [PhosphoNetworks]
- Vipas39: Thr21 [KEA; PMID 17570479]
- Vps72: Ser59 [KEA; PMID 17570479]; Ser71 [KEA; PMID 17570479]
- Wwtr1: Ser93 [PhosphoNetworks]
- Ywhaz: Thr232 [KEA; PMID 17570479]